Organism: Anopheles merus. Proteins placed by automatic annotation (unreviewed entries).

Member: sulfate adenylyltransferase (EC 2.7.7.4). Genes: AMEM007525 (A0A182V205)
  sulfate + ATP + H(+) = adenosine 5'-phosphosulfate + diphosphate [RHEA:18133]

Pathway: sulfate assimilation (sulfur metabolism) in Anopheles merus.
